L-arginine degradation via ADI pathway in Mycobacterium liflandii 128FXT

Class: Amino-acid degradation. Proteins placed by automatic annotation (unreviewed entries).

Sub-pathway: carbamoyl phosphate from L-arginine
Step 1 of 2: arginine deiminase (EC 3.5.3.6). Genes: arcA (MULP_04706, L7VFN8)
  L-arginine + H2O = L-citrulline + NH4(+) [RHEA:19597]
